One subsystem of EMBL GEMs Desulfosporosinus youngiae DSM 17734, a genome-scale metabolic model of Desulfosporosinus youngiae DSM 17734: 3 reactions and 7 genes.
The model file names no subsystems; reactions are grouped by the subsystem or pathway that their identifiers have in BiGG, VMH, KEGG or MetaCyc, so a group may be only a fragment of its pathway.

reaction | equation | compartment | EC | gene rule | PMID
Glutamine synthetase | ATP + L-Glutamate + Ammonium => ADP + L-Glutamine + H+ + Phosphate | cytosol | 6.3.1.2 | WP_007779639.1 or WP_007781605.1 | -
Glutamate synthase (NADPH) | 2-Oxoglutarate + L-Glutamine + H+ + Nicotinamide adenine dinucleotide phosphate - reduced => 2 L-Glutamate + Nicotinamide adenine dinucleotide phosphate | cytosol | 1.4.1.13 | (WP_007779597.1 and WP_007779600.1) or (WP_007780854.1 and WP_042340073.1) | -
Glutamate dehydrogenase (NADP) | L-Glutamate + H2O + Nicotinamide adenine dinucleotide phosphate <=> 2-Oxoglutarate + H+ + Nicotinamide adenine dinucleotide phosphate - reduced + Ammonium | cytosol | 1.4.1.4 | WP_007787224.1 | -

Genes: WP_007779639.1, WP_007781605.1, WP_007787224.1, WP_007779597.1, WP_007779600.1, WP_007780854.1, WP_042340073.1

Subsystem: Glutamate metabolism